DTTP biosynthesis in Mycobacterium stomatepiae

Class: Pyrimidine metabolism. Proteins placed by automatic annotation (unreviewed entries).

Member: thymidylate synthase (EC 2.1.1.45). Genes: thyA (MSTO_16300, A0A7I7Q514)
  dUMP + (6R)-5,10-methylene-5,6,7,8-tetrahydrofolate = 7,8-dihydrofolate + dTMP [RHEA:12104]
Member: thymidylate synthase (FAD) (EC 2.1.1.148). Genes: thyX (MSTO_16240, A0A7I7Q5A0)
  dUMP + (6R)-5,10-methylene-5,6,7,8-tetrahydrofolate + NADPH + H(+) = dTMP + (6S)-5,6,7,8-tetrahydrofolate + NADP(+) [RHEA:29043]
